Organism: Lactobacillus helveticus CIRM-BIA 953. Proteins placed by automatic annotation (unreviewed entries).

Sub-pathway: D-glyceraldehyde 3-phosphate and glycerone phosphate from D-glucose
Step 2 of 4: glucose-6-phosphate isomerase (EC 5.3.1.9). Genes: pgi (LHCIRMBIA953_01793, U4QC42)
  alpha-D-glucose 6-phosphate = beta-D-fructose 6-phosphate [RHEA:11816]
Step 3 of 4: 6-phosphofructokinase (EC 2.7.1.11). Genes: pfkA (LHCIRMBIA953_01245, U4QJB3)
  beta-D-fructose 6-phosphate + ATP = beta-D-fructose 1,6-bisphosphate + ADP + H(+) [RHEA:16109]

Sub-pathway: D-glyceraldehyde 3-phosphate from glycerone phosphate
Step 1 of 1: triose-phosphate isomerase (EC 5.3.1.1). Genes: tpiA (LHCIRMBIA953_01049, U4QE72)
  D-glyceraldehyde 3-phosphate = dihydroxyacetone phosphate [RHEA:18585]

Sub-pathway: pyruvate from D-glyceraldehyde 3-phosphate
Step 2 of 5: phosphoglycerate kinase (EC 2.7.2.3). Genes: pgk (LHCIRMBIA953_01050, U4QM69)
  (2R)-3-phosphoglycerate + ATP = (2R)-3-phospho-glyceroyl phosphate + ADP [RHEA:14801]
Step 3 of 5: phosphoglycerate mutase (2,3-diphosphoglycerate-dependent) (EC 5.4.2.11); phosphoglycerate mutase (2,3-diphosphoglycerate-independent) (EC 5.4.2.12). Genes: gpmA (LHCIRMBIA953_01811, U4QDP6), gpmA (LHCIRMBIA953_02125, U4QEW1)
  (2R)-2-phosphoglycerate = (2R)-3-phosphoglycerate [RHEA:15901]
Step 4 of 5: phosphopyruvate hydratase (EC 4.2.1.11). Genes: eno (LHCIRMBIA953_01554, U4QEB9), eno (LHCIRMBIA953_00825, U4QN65)
  (2R)-2-phosphoglycerate = phosphoenolpyruvate + H2O [RHEA:10164]
Step 5 of 5: pyruvate kinase (EC 2.7.1.40). Genes: LHCIRMBIA953_01246 (U4QGF5)
  pyruvate + ATP = phosphoenolpyruvate + ADP + H(+) [RHEA:18157]

Pathway: glycolysis (carbohydrate degradation) in Lactobacillus helveticus CIRM-BIA 953.
